A KEGG organism pathway
Organism: Tsukamurella tyrosinosolvens (Prokaryotes > Bacteria > Actinomycetota > Tsukamurella)
Derived from the reference map by orthology, which does not show that the pathway is active here.

[Interactions and regulation (reference wiring, genes placed by orthology)]
- Key: -> activation, -| inhibition, => induced expression, =| repressed expression, --- binding, -+- dissociation, ..> indirect effect, -/- lost interaction, ... state change.
- ASU32_22435 [penP] -| beta-Lactam antibiotics
- beta-Lactam antibiotics -| ASU32_14565 [ftsI]
- beta-Lactam antibiotics -> ASU32_22180 [oppA] group (ASU32_22180 [oppA], ASU32_22175 [oppB], ASU32_22170 [oppC], ASU32_22165 [oppF]) (indirect effect)
- beta-Lactam antibiotics -> ASU32_12570 [blaR1]
- ASU32_12570 [blaR1] -| ASU32_12565 [blaI]
- ASU32_12565 [blaI] =| ASU32_22435 [penP]
- ASU32_22180 [oppA] group -> ASU32_02295 [nagZ] (indirect effect)
- ASU32_02295 [nagZ] -| ASU32_12565 [blaI] (indirect effect)

[Genes]
- ASU32_02295: beta-glucosidase [K01207; EC 3.2.1.52]
- ASU32_22180: ABC transporter substrate-binding protein [K15580]
- ASU32_22175: ABC transporter permease [K15581]
- ASU32_22170: peptide ABC transporter permease [K15582]
- ASU32_22165: ABC transporter ATP-binding protein [K10823]
- ASU32_12570: Zn-dependent protease with chaperone function [K02172]
- ASU32_12565: transcriptional regulator [K02171]
- ASU32_22435: serine hydrolase [K17836; EC 3.5.2.6]
- ASU32_14565: cell division protein FtsI [K03587; EC 3.4.16.4]

Name of this pathway: beta-Lactam resistance - Tsukamurella tyrosinosolvens
KEGG pathway tsm01501
Class: Human Diseases > Drug resistance: antimicrobial

[Modules complete in this genome]
- beta-Lactam resistance, Bla system (M00627)
